Organism: Pseudo-nitzschia multistriata. Proteins placed by automatic annotation (unreviewed entries).

Sub-pathway: GMP from XMP (L-Gln route)
Step 1 of 1: GMP synthase (glutamine-hydrolyzing) (EC 6.3.5.2). Genes: PSNMU_V1.4_AUG-EV-PASAV3_0012240 (A0A448YXP4)
  XMP + L-glutamine + ATP + H2O = GMP + L-glutamate + AMP + diphosphate + 2 H(+) [RHEA:11680]

Pathway: GMP biosynthesis (purine metabolism) in Pseudo-nitzschia multistriata.
